Cell cycle organisation > DNA replication > elongation > DNA-tracking platform > PCNA sliding clamp loader complex > component RFC5
Ananas comosus, MapMan bin assignment (PLAZA 5.0)

Identifier: 13.2.3.4.2.5
Parent bin: Cell cycle organisation > DNA replication > elongation > DNA-tracking platform > PCNA sliding clamp loader complex

Genes assigned to this bin (1):
- LOC109712012 (replication factor C subunit 3)
